MapMan bin: Chromatin organisation > post-translational histone modification > histone deacetylation > HD1 histone deacetylase family > class-I histone deacetylase activities > histone deacetylase (HDA8)
Species: Carica papaya
Database: MapMan bin assignment (PLAZA 5.0)
Identifier: 12.3.2.1.1.3
Parent bin: Chromatin organisation > post-translational histone modification > histone deacetylation > HD1 histone deacetylase family > class-I histone deacetylase activities

Genes assigned to this bin (3):
- Cpa.g.sc110.13
- Cpa.g.sc63.37
- Cpa.g.sc31.89
